7-cyano-7-deazaguanine biosynthesis in Salinisphaera japonica YTM-1

Class: Purine metabolism. Proteins placed by automatic annotation (unreviewed entries).

Member: 6-carboxytetrahydropterin synthase (EC 4.1.2.50). Genes: SAJA_13650 (A0A423PGZ5), SAJA_00885 (A0A423Q2E8)
  7,8-dihydroneopterin 3'-triphosphate + H2O = 6-carboxy-5,6,7,8-tetrahydropterin + triphosphate + acetaldehyde + 2 H(+) [RHEA:27966]
Member: 7-carboxy-7-deazaguanine synthase (EC 4.3.99.3). Genes: queE (SAJA_11005, A0A423PLX1)
  6-carboxy-5,6,7,8-tetrahydropterin + H(+) = 7-carboxy-7-carbaguanine + NH4(+) [RHEA:27974]
Member: 7-cyano-7-deazaguanine synthase (EC 6.3.4.20). Genes: queC (SAJA_11010, A0A423PLU9)
  7-carboxy-7-carbaguanine + NH4(+) + 2 ATP = 7-cyano-7-carbaguanine + 2 AMP + 2 diphosphate + 2 H(+) [RHEA:27982]
